Glyoxylate cycle in Nereida ignava

Class: Carbohydrate metabolism. Proteins placed by automatic annotation (unreviewed entries).

Sub-pathway: (S)-malate from isocitrate
Step 2 of 2: malate synthase (EC 2.3.3.9). Genes: glcB (NIG5292_00622, A0A0U1NIN1)
  glyoxylate + acetyl-CoA + H2O = (S)-malate + CoA + H(+) [RHEA:18181]
